Organism: Bdellovibrio bacteriovorus HD100, genome GCF_000196175.1 (Bdellovibrionota); 11 of 16 orthologous groups of one pathway present.

- RsmA, 16S rRNA A1518 and A1519 N6-dimethyltransferase RsmA/KsgA/DIM1 (COG0030; EC 2.1.1.182): BD_RS02905 (WP_011163202.1, 274 aa)
  adenosine(1518)/adenosine(1519) in 16S rRNA + 4 S-adenosyl-L-methionine = N(6)-dimethyladenosine(1518)/N(6)-dimethyladenosine(1519) in 16S rRNA + 4 S-adenosyl-L-homocysteine + 4 H(+)
- RsmB, 16S rRNA C967 or C1407 C5-methylase, RsmB/RsmF family (COG0144; EC 2.1.1.176): BD_RS04695 (WP_011163554.1, 296 aa), BD_RS05050 (WP_011163625.1, 395 aa)
  cytidine(967) in 16S rRNA + S-adenosyl-L-methionine = 5-methylcytidine(967) in 16S rRNA + S-adenosyl-L-homocysteine + H(+)
- RsmD, 16S rRNA G966 N2-methylase RsmD (COG0742; EC 2.1.1.171): BD_RS02835 (WP_011163188.1, 199 aa)
  guanosine(966) in 16S rRNA + S-adenosyl-L-methionine = N(2)-methylguanosine(966) in 16S rRNA + S-adenosyl-L-homocysteine + H(+)
- RsmE, 16S rRNA U1498 N3-methylase RsmE (COG1385; EC 2.1.1.193): BD_RS14975 (WP_011165622.1, 253 aa)
  uridine(1498) in 16S rRNA + S-adenosyl-L-methionine = N(3)-methyluridine(1498) in 16S rRNA + S-adenosyl-L-homocysteine + H(+)
- RsmG, 16S rRNA G527 N7-methylase RsmG (COG0357; EC 2.1.1.170): BD_RS01455 (WP_011162910.1, 205 aa), BD_RS07445 (WP_011164113.1, 288 aa), BD_RS17890 (WP_011166205.1, 221 aa)
  guanosine(527) in 16S rRNA + S-adenosyl-L-methionine = N(7)-methylguanosine(527) in 16S rRNA + S-adenosyl-L-homocysteine
- RmsH, 16S rRNA C1402 N4-methylase RsmH (COG0275; EC 2.1.1.199): BD_RS14730 (WP_011165572.1, 328 aa)
  cytidine(1402) in 16S rRNA + S-adenosyl-L-methionine = N(4)-methylcytidine(1402) in 16S rRNA + S-adenosyl-L-homocysteine + H(+)
- RsmI, 16S rRNA C1402 (ribose-2'-O) methylase RsmI (COG0313; EC 2.1.1.198): BD_RS14240 (WP_011165473.1, 218 aa)
  cytidine(1402) in 16S rRNA + S-adenosyl-L-methionine = 2'-O-methylcytidine(1402) in 16S rRNA + S-adenosyl-L-homocysteine + H(+)
- RimM, 16S rRNA maturation factor RimM (COG0806): BD_RS09680 (WP_231839123.1, 172 aa)
- RsuA, 16S rRNA U516 or 23S rRNA U2605 pseudouridylate synthase RsuA (COG1187; EC 5.4.99.19): BD_RS08960 (WP_011164419.1, 245 aa), BD_RS14940 (WP_038448409.1, 294 aa)
  uridine(516) in 16S rRNA = pseudouridine(516) in 16S rRNA
- YbeY, 16S rRNA maturation RNase YbeY (COG0319): BD_RS06745 (WP_011163972.1, 150 aa)
- RlmE, 16S rRNA U1369 methylase RlmE/FtsJ (COG0293): BD_RS06465 (WP_011163914.1, 196 aa)
Not found in this genome: RsmC (COG2813), IMP4 (COG2136), Nop10 (COG2260), Tsr3 (COG2042), GAR1 (COG3277)

Pathway or system: 16S rRNA modification.
